Pathway: Arabinogalactan biosynthesis - Mycobacterium - Ilumatobacter coccineus
KEGG pathway aym00572
Organism: Ilumatobacter coccineus (Prokaryotes > Bacteria > Actinomycetota > Ilumatobacter)
The steps and any description are KEGG's general ones. This genome's genes are matched to them by orthology.
Only part of this genome's gene assignments is listed here.
Class: Metabolism > Glycan biosynthesis and metabolism

Reactions:
- Decaprenol phosphate + UDP-N-acetyl-D-glucosamine => GlcNAc-pyrophosphoryldecaprenol. UDP-N-acetyl-D-glucosamine + Decaprenol phosphate <=> UMP + GlcNAc-pyrophosphoryldecaprenol (R12075, EC 2.7.8.35). Catalysed by UDP-GlcNAc:undecaprenyl-phosphate/decaprenyl-phosphate GlcNAc-1-phosphate transferase: wecA (YM304_10560).
